Pyrimidine salvage in Solimonas K1W22B-7

Genome GCF_003428335.1 (Gammaproteobacteria); 3 of 11 orthologous groups present.

- SsnA, Cytosine deaminase (COG0402; EC 3.5.4.1): D0B54_RS12760 (WP_117291700.1, 436 aa)
  cytosine + H2O + H(+) = uracil + NH4(+)
- NrdB, Ribonucleotide reductase beta subunit (COG0208; EC 1.17.4.1): D0B54_RS03935 (WP_240433544.1, 412 aa), D0B54_RS20500 (WP_117293657.1, 401 aa)
  a 2'-deoxyribonucleoside 5'-diphosphate + [thioredoxin]-disulfide + H2O = a ribonucleoside 5'-diphosphate + [thioredoxin]-dithiol
- NrdA, Ribonucleotide reductase alpha subunit (COG0209; EC 1.17.4.1): D0B54_RS04085 (WP_117289443.1, 973 aa)
  a 2'-deoxyribonucleoside 5'-diphosphate + [thioredoxin]-disulfide + H2O = a ribonucleoside 5'-diphosphate + [thioredoxin]-dithiol
Not found in this genome: Cdd (COG0295), Upp (COG0035), PyrR (COG2065), Udk (COG0572), DeoA (COG0213), Tdk (COG1435), Udp (COG2820), URH1 (COG1957)
